Organism: Psychrobacillus soli. Proteins placed by automatic annotation (unreviewed entries).

Other members. Genes: FG383_14790 (A0A544SZG1)

Pathway: phosphatidylethanolamine biosynthesis (phospholipid metabolism) in Psychrobacillus soli.
